One subsystem of EMBL GEMs Devosia enhydra ATCC 23634, a genome-scale metabolic model of Devosia enhydra ATCC 23634: 3 reactions and 2 genes.
The model file names no subsystems; reactions are grouped by the subsystem or pathway that their identifiers have in BiGG, VMH, KEGG or MetaCyc, so a group may be only a fragment of its pathway.

reaction | equation | compartment | EC | gene rule | PMID
Dihydropyrimidinase (5,6-dihydrouracil) | 5,6-dihydrouracil + H2O -> H+ + N-Carbamoyl-beta-alanine | cytosol | 3.5.2.2 | - | -
B-ureidopropionase | 2 H+ + H2O + N-Carbamoyl-beta-alanine -> Beta-Alanine + CO2 + Ammonium | cytosol | 3.5.1.6 | WP_072342626.1 | -
Dihydrouracil dehydrogenase (NADP) | 5,6-dihydrouracil + NADP+ <-> H+ + NADPH + Uracil | cytosol | 1.3.1.2 | WP_072342787.1 | -

Genes: WP_072342787.1, WP_072342626.1

Subsystem: Pyrimidine catabolism